Organism: Populus trichocarpa
Source: MapMan bin assignment (PLAZA 5.0)

Genes assigned to this bin (3):
- LOC7479294 (beta-carotene hydroxylase 2, chloroplastic)
- LOC7468341 (beta-carotene hydroxylase 2, chloroplastic)
- LOC18106473 (beta-carotene hydroxylase 2, chloroplastic)

MapMan bin: Secondary metabolism > terpenoids > carotenoid biosynthesis > xanthophylls > carotenoid hydroxylase activities > carotenoid beta-ring hydroxylase (BCH)
Identifier: 9.1.6.2.1.1
Parent bin: Secondary metabolism > terpenoids > carotenoid biosynthesis > xanthophylls > carotenoid hydroxylase activities
